Secondary metabolism > terpenoids > mevalonate pathway > acetyl-CoA C-acyltransferase
Oropetium thomaeum, MapMan bin assignment (PLAZA 5.0)

Identifier: 9.1.1.1
Parent bin: Secondary metabolism > terpenoids > mevalonate pathway

Genes assigned to this bin (2):
- Ot_Chr3_g06901
- Ot_Chr10_gn30043
